Lipopolysaccharide biosynthesis in endosymbiont of Escarpia spicata

Class: Bacterial outer membrane biogenesis. Proteins placed by automatic annotation (unreviewed entries).

Member: 3-deoxy-8-phosphooctulonate synthase (EC 2.5.1.55). Genes: kdsA (DIZ78_02815, A0A370DR77)
  D-arabinose 5-phosphate + phosphoenolpyruvate + H2O = 3-deoxy-alpha-D-manno-2-octulosonate-8-phosphate + phosphate [RHEA:14053]
